Trehalose biosynthesis in Allorhizobium ampelinum S4

Class: Glycan biosynthesis. Proteins placed by automatic annotation (unreviewed entries).

Member: alpha,alpha-trehalose-phosphate synthase (UDP-forming) (EC 2.4.1.15). Genes: Avi_0370 (B9JZD9)
  D-glucose 6-phosphate + UDP-alpha-D-glucose = alpha,alpha-trehalose 6-phosphate + UDP + H(+) [RHEA:18889]
Member: trehalose-phosphatase (EC 3.1.3.12). Genes: Avi_0371 (B9JZE0)
  alpha,alpha-trehalose 6-phosphate + H2O = alpha,alpha-trehalose + phosphate [RHEA:23420]
Other members. Genes: treZ (Avi_5461, B9K133)
